KCNA5: predicted functional interactions
Reactome functional interaction network. Organism: Homo sapiens.

KCNA5 has a predicted functional interaction (classifier score) with KCNA3 (0.90).